Organism: Secale cereale
Source: MapMan bin assignment (PLAZA 5.0)

Head module (21):
GWHGASIY001277, GWHGASIY001279, GWHGASIY008118, GWHGASIY015625, GWHGASIY021032, GWHGASIY022095, GWHGASIY023570, GWHGASIY023577, GWHGASIY023579, GWHGASIY023582, GWHGASIY024323, GWHGASIY024324, GWHGASIY026140, GWHGASIY026303, GWHGASIY027954, GWHGASIY028105, GWHGASIY031599, GWHGASIY031658, GWHGASIY041088, GWHGASIY041449, GWHGASIY041517

Middle module (8):
GWHGASIY002848, GWHGASIY007909, GWHGASIY011322, GWHGASIY011325, GWHGASIY013002, GWHGASIY027407, GWHGASIY027558, GWHGASIY039443

Tail module (18):
GWHGASIY001723, GWHGASIY001992, GWHGASIY006470, GWHGASIY008056, GWHGASIY008266, GWHGASIY010863, GWHGASIY010866, GWHGASIY010867, GWHGASIY013164, GWHGASIY014720, GWHGASIY021924, GWHGASIY025771, GWHGASIY032817, GWHGASIY036395, GWHGASIY036397, GWHGASIY036399, GWHGASIY039200, GWHGASIY042048

Regulatory kinase module (10):
GWHGASIY011343, GWHGASIY024616, GWHGASIY033736, GWHGASIY035389, GWHGASIY030200, GWHGASIY036664, GWHGASIY027006, GWHGASIY002462, GWHGASIY029735, GWHGASIY030199

Other components (7):
GWHGASIY003400, GWHGASIY025929, GWHGASIY025818, GWHGASIY003367, GWHGASIY007051, GWHGASIY009587, GWHGASIY019497

MapMan bin: RNA biosynthesis > RNA polymerase II-dependent transcription > transcription co-activation > MEDIATOR complex
Identifier: 15.3.4.4
Parent bin: RNA biosynthesis > RNA polymerase II-dependent transcription > transcription co-activation
Child terms with annotated genes: RNA biosynthesis > RNA polymerase II-dependent transcription > transcription co-activation > MEDIATOR complex > head module (21); RNA biosynthesis > RNA polymerase II-dependent transcription > transcription co-activation > MEDIATOR complex > middle module (8); RNA biosynthesis > RNA polymerase II-dependent transcription > transcription co-activation > MEDIATOR complex > tail module (18); RNA biosynthesis > RNA polymerase II-dependent transcription > transcription co-activation > MEDIATOR complex > regulatory kinase module (10); RNA biosynthesis > RNA polymerase II-dependent transcription > transcription co-activation > MEDIATOR complex > other components (7)
